Amino acid metabolism > biosynthesis > aspartate family > aspartate-derived amino acids > isoleucine > acetolactate synthase complex
Anthoceros agrestis, MapMan bin assignment (PLAZA 5.0)

Identifier: 4.1.2.2.8.3
Parent bin: Amino acid metabolism > biosynthesis > aspartate family > aspartate-derived amino acids > isoleucine
Child terms with annotated genes: Amino acid metabolism > biosynthesis > aspartate family > aspartate-derived amino acids > isoleucine > acetolactate synthase complex > catalytic subunit (1); Amino acid metabolism > biosynthesis > aspartate family > aspartate-derived amino acids > isoleucine > acetolactate synthase complex > regulatory subunit (1)

Amino acid metabolism > biosynthesis > aspartate family > aspartate-derived amino acids > isoleucine > acetolactate synthase complex > catalytic subunit (1):
- AagrBONN_evm.TU.Sc2ySwM_344.1740

Amino acid metabolism > biosynthesis > aspartate family > aspartate-derived amino acids > isoleucine > acetolactate synthase complex > regulatory subunit (1):
AagrBONN_evm.TU.Sc2ySwM_117.3926
